Aeromonas_bestiarum_S6_bc6__testmultiplegenomes_RAST_fbamodel_SEED_model (TheMEMOLab/SalmonMicrobialGenomeAtlas_SMGA): Phenylalanine metabolism
Organism: Aeromonas bestiarum
5 reactions and 13 genes.
The model file names no subsystems; reactions are grouped by the subsystem or pathway that their identifiers have in BiGG, VMH, KEGG or MetaCyc, so a group may be only a fragment of its pathway.

1. acetaldehyde:NAD+ oxidoreductase (CoA-acetylating) (rxn00171_c0), EC 1.2.1.10
   NAD + CoA + Acetaldehyde ⇌ NADH + Acetyl-CoA + H+  (cytosol_0)
   Genes: (Aeromonas_bestiarum_S6_bc6__testmultiplegenomes.RAST.CDS.885 or Aeromonas_bestiarum_S6_bc6__testmultiplegenomes.RAST.CDS.425 or Aeromonas_bestiarum_S6_bc6__testmultiplegenomes.RAST.CDS.4700) or (Aeromonas_bestiarum_S6_bc6__testmultiplegenomes.RAST.CDS.271 or Aeromonas_bestiarum_S6_bc6__testmultiplegenomes.RAST.CDS.885)

2. L Phenylalanine tetrahydrobiopterin oxygen oxidoreductase 4 hydroxylating (rxn01315_c0), EC 1.14.16.1
   O2 + L-Phenylalanine + Tetrahydrobiopterin → H2O + L-Tyrosine + Dihydrobiopterin  (cytosol_0)
   Genes: Aeromonas_bestiarum_S6_bc6__testmultiplegenomes.RAST.CDS.1497

3. (S)-3-hydroxyacyl-CoA:NAD+ oxidoreductase (rxn04750_c0), EC 1.1.1.157, 1.1.1.35
   NAD + 4 H+ + (3S)-3-Hydroxyadipyl-CoA ⇌ NADH + 3-Oxoadipyl-CoA  (cytosol_0)
   Genes: Aeromonas_bestiarum_S6_bc6__testmultiplegenomes.RAST.CDS.1443 or Aeromonas_bestiarum_S6_bc6__testmultiplegenomes.RAST.CDS.3546

4. L-Phenylalanine:2-oxoglutarate aminotransferase (rxn00493_c0), EC 2.6.1.1, 2.6.1.5, 2.6.1.57
   2-Oxoglutarate + L-Phenylalanine ⇌ L-Glutamate + Phenylpyruvate  (cytosol_0)
   Genes: Aeromonas_bestiarum_S6_bc6__testmultiplegenomes.RAST.CDS.3015 or Aeromonas_bestiarum_S6_bc6__testmultiplegenomes.RAST.CDS.1405 or (Aeromonas_bestiarum_S6_bc6__testmultiplegenomes.RAST.CDS.636 or Aeromonas_bestiarum_S6_bc6__testmultiplegenomes.RAST.CDS.4200 or Aeromonas_bestiarum_S6_bc6__testmultiplegenomes.RAST.CDS.4381)

5. Phenylpyruvate:oxygen oxidoreductase (hydroxylating,decarboxylating) (rxn00999_c0), EC 1.13.11.27
   O2 + Phenylpyruvate → CO2 + 2-Hydroxyphenylacetate  (cytosol_0)
   Genes: Aeromonas_bestiarum_S6_bc6__testmultiplegenomes.RAST.CDS.827

Genes: Aeromonas_bestiarum_S6_bc6__testmultiplegenomes.RAST.CDS.885, Aeromonas_bestiarum_S6_bc6__testmultiplegenomes.RAST.CDS.425, Aeromonas_bestiarum_S6_bc6__testmultiplegenomes.RAST.CDS.4700, Aeromonas_bestiarum_S6_bc6__testmultiplegenomes.RAST.CDS.271, Aeromonas_bestiarum_S6_bc6__testmultiplegenomes.RAST.CDS.827, Aeromonas_bestiarum_S6_bc6__testmultiplegenomes.RAST.CDS.1497, Aeromonas_bestiarum_S6_bc6__testmultiplegenomes.RAST.CDS.1443, Aeromonas_bestiarum_S6_bc6__testmultiplegenomes.RAST.CDS.3546, Aeromonas_bestiarum_S6_bc6__testmultiplegenomes.RAST.CDS.3015, Aeromonas_bestiarum_S6_bc6__testmultiplegenomes.RAST.CDS.1405, Aeromonas_bestiarum_S6_bc6__testmultiplegenomes.RAST.CDS.636, Aeromonas_bestiarum_S6_bc6__testmultiplegenomes.RAST.CDS.4200, Aeromonas_bestiarum_S6_bc6__testmultiplegenomes.RAST.CDS.4381